EMBL GEMs Gordonia neofelifaecis NRRL B 59395: Butanoate metabolism
Organism: Gordonia neofelifaecis NRRL B 59395
4 reactions and 4 genes.
The model file names no subsystems; reactions are grouped by the subsystem or pathway that their identifiers have in BiGG, VMH, KEGG or MetaCyc, so a group may be only a fragment of its pathway.

- NAD+ + R R 2 3 Butanediol <-> H+ + NADH + R Acetoin in the cytosol. R R  butanediol dehydrogenase (EC 1.1.1.4), encoded by WP_009679406.1 or WP_009681019.1.
- NAD+ + R Acetoin -> H+ + NADH + Diacetyl in the cytosol. Acetoin dehydrogenase (EC 1.1.1.303), encoded by WP_009680977.1.
- NADP+ + R Acetoin -> H+ + NADPH + Diacetyl in the cytosol. Acetoin dehydrogenase, encoded by WP_009680977.1.
- CO2 + H2O <-> H+ + Bicarbonate in the cytosol. HCO3 equilibration reaction (EC 4.2.1.1), encoded by WP_009679054.1 (can also be spontaneous).

Genes: WP_009680977.1, WP_009679406.1, WP_009681019.1, WP_009679054.1